One subsystem of Psolitum (Penicillium-GEMs), a genome-scale metabolic model of Penicillium solitum: 3 reactions and 4 genes.
The model file names no subsystems; reactions are grouped by the subsystem or pathway that their identifiers have in BiGG, VMH, KEGG or MetaCyc, so a group may be only a fragment of its pathway.

- 2-(4-hydroxybenzyl)-malate → 3-(4-hydroxybenzyl)-malate in the CCO-CYTOSOL. no name ENZRXN-23725, encoded by PENSP10T00000010274.
- an amino acid + 4-(4-hydroxyphenyl)-2-oxobutanoate → a 2-oxo acid + L-homotyrosine in the CCO-CYTOSOL. no name ENZRXN-23727, encoded by PENSP10T00000000716.
- L-homotyrosine + 2-oxoglutarate + oxygen → 3-hydroxy-L-homotyrosine + CO2 + succinate in the CCO-CYTOSOL. no name ENZRXN-23728, encoded by PENSP10T00000000513 or PENSP10T00000004754.

Subsystem: 3-hydroxy-L-homotyrosine biosynthesis